# Glycerolipid metabolism - Nocardiopsis changdeensis
KEGG pathway ncg00561
Organism: Nocardiopsis changdeensis (Prokaryotes > Bacteria > Actinomycetota > Nocardiopsis)
Derived from the reference map by orthology, which does not show that the pathway is active here.
Class: Metabolism > Lipid metabolism

[Reactions]
* 1-Acyl-sn-glycerol 3-phosphate => Phosphatidate. Phosphatidate + CoA <=> 1-Acyl-sn-glycerol 3-phosphate + Acyl-CoA (R02241, EC 2.3.1.51). Catalysed by 1-acyl-sn-glycerol-3-phosphate acyltransferase: KGD84_14455, KGD84_09530, KGD84_12440.
* 1-Acylglycerol => Glycerol. 1-Acylglycerol + H2O <=> Glycerol + Fatty acid (R01351, EC 3.1.1.23). Catalysed by acylglycerol lipase: KGD84_19790.
* sn-Glycerol 3-phosphate => Glycerol. sn-Glycerol 3-phosphate + H2O <=> Glycerol + Orthophosphate (R00841, EC 3.1.3.21). Catalysed by glycerol-1-phosphatase: KGD84_10025.
* Glycerol => sn-Glycerol 3-phosphate. ATP + Glycerol <=> ADP + sn-Glycerol 3-phosphate (R00847, EC 2.7.1.30). Catalysed by glycerol kinase: glpK (KGD84_06275).
* 1,2-Diacyl-sn-glycerol => Phosphatidate. ATP + 1,2-Diacyl-sn-glycerol <=> ADP + Phosphatidate (R02240, EC 2.7.1.107). Catalysed by diacylglycerol kinase (ATP): KGD84_20885.
* Digalactosyl-diacylglycerol => 1,2-Diacyl-3-beta-D-galactosyl-sn-glycerol. Digalactosyl-diacylglycerol + H2O <=> 1,2-Diacyl-3-beta-D-galactosyl-sn-glycerol + D-Galactose (R04470, EC 3.2.1.22). Catalysed by alpha-galactosidase: KGD84_28955.
* D-Glyceraldehyde <=> D-Glycerate. D-Glyceraldehyde + NAD+ + H2O <=> D-Glycerate + NADH + H+ (R01752, EC 1.2.1.3). Catalysed by aldehyde dehydrogenase (NAD+): KGD84_14650, KGD84_07865, KGD84_08940, KGD84_13225.
* D-Glycerate => 2-Phospho-D-glycerate. D-Glycerate + ATP <=> 2-Phospho-D-glycerate + ADP (R08572, EC 2.7.1.165). Catalysed by glycerate 2-kinase: KGD84_29560, KGD84_09400.
* Glycerol <=> D-Glyceraldehyde. Glycerol + NADP+ <=> D-Glyceraldehyde + NADPH + H+ (R01041, EC 1.1.1.2). Catalysed by alcohol dehydrogenase (NADP+): KGD84_18360, KGD84_18725.
* Acyl-[acyl-carrier protein] => Acyl phosphate. Acyl-[acyl-carrier protein] + Orthophosphate <=> Acyl phosphate + Acyl-carrier protein (R12240, EC 2.3.1.274). Catalysed by phosphate acyltransferase: plsX (KGD84_03915).

[Compounds on the reference map, across all species]
UDP-glucose; Acyl-CoA; sn-Glycerol 3-phosphate; D-Glucose 1-phosphate; Glycerone phosphate; Glycerol; Fatty acid; Acyl-[acyl-carrier protein]; Glycerone; 3-Phospho-D-glycerate; D-Glycerate; Phosphatidate; Triacylglycerol; D-Glyceraldehyde; 2-Phospho-D-glycerate; 1,2-Diacyl-sn-glycerol; 1-Acyl-sn-glycerol 3-phosphate; 3-Hydroxypropanal; 1-Acylglycerol; Acyl phosphate; Propane-1,3-diol; 1,2-Diacyl-3-beta-D-galactosyl-sn-glycerol; 3-D-Glucosyl-1,2-diacylglycerol; 2-Acyl-3-O-(beta-D-galactosyl)-sn-glycerol; 1,2-Diacyl-3-[3-(alpha-D-N-acetylneuraminyl)-beta-D-galactosyl]-sn-glycerol; 3-beta-D-Galactosyl-sn-glycerol; Digalactosyl-diacylglycerol; Acyl1-monogalactosyl-diacylglycerol; Diglucosyldiacylglycerol; Glycerophosphoglycoglycerolipid; Lipoteichoic acid; 1,2-Diacyl-3-alpha-D-glucosyl-sn-glycerol; alpha-Kojibiosyldiacylglycerol; UDP-6-sulfoquinovose; Sulfoquinovosyldiacylglycerol; Glycerophosphoglycoglycerolipid; Lipoteichoic acid; 1,2-Diacyl-3-O-[beta-D-galactosyl-(1->6)-beta-D-galactosyl]-sn-glycerol

[Related pathways]
* Glycolysis / Gluconeogenesis; Fatty acid degradation; Glycerophospholipid metabolism
